Cobalamine/B12 biosynthesis in Candidatus Thorarchaeota archaeon bin8

Genome GCA_020355105.1 (Asgardarchaeota); 2 of 24 orthologous groups present.

- BtuR, ATP:corrinoid adenosyltransferase (COG2109; EC 2.5.1.17): JSW05_00615 (UCH04697.1, 187 aa)
  (1) 2 cob(II)alamin + reduced [electron-transfer flavoprotein] + 2 ATP = 2 adenosylcob(III)alamin + 2 triphosphate + oxidized [electron-transfer flavoprotein] + 3 H(+). (2) 2 cob(II)yrinate a,c diamide + reduced [electron-transfer flavoprotein] + 2 ATP = 2 adenosylcob(III)yrinate a,c-diamide + 2 triphosphate + oxidized [electron-transfer flavoprotein] + 3 H(+)
- PduO, Cob(II)alamin adenosyltransferase (COG2096; EC 2.5.1.17): JSW05_07250 (UCH03388.1, 198 aa)
  (1) 2 cob(II)alamin + reduced [electron-transfer flavoprotein] + 2 ATP = 2 adenosylcob(III)alamin + 2 triphosphate + oxidized [electron-transfer flavoprotein] + 3 H(+). (2) 2 cob(II)yrinate a,c diamide + reduced [electron-transfer flavoprotein] + 2 ATP = 2 adenosylcob(III)yrinate a,c-diamide + 2 triphosphate + oxidized [electron-transfer flavoprotein] + 3 H(+)
Not found in this genome: CysG (COG0007), CobF (COG2243), CobJ (COG1010), CobM (COG2875), CobK (COG2099), CobL (COG2241), CobL (COG2242), CobH (COG2082), CobB (COG1797), CobN (COG1429), CobT2 (COG4547), CobQ (COG1492), CbiB (COG1270), CobY (COG2266), CobU (COG2087), CobS (COG0368), CbiK (COG4822), SirB (COG2138), CbiG (COG2073), CbiD (COG1903), CobT (COG2038), CbiZ (COG1865)
